Lipid metabolism > lipid degradation > phospholipase activities > phospholipase C activities
Eragrostis curvula, MapMan bin assignment (PLAZA 5.0)

Identifier: 5.7.2.3
Parent bin: Lipid metabolism > lipid degradation > phospholipase activities
Child terms with annotated genes: Lipid metabolism > lipid degradation > phospholipase activities > phospholipase C activities > phospholipase C (nPLC) (9)

Lipid metabolism > lipid degradation > phospholipase activities > phospholipase C activities > phospholipase C (nPLC) (9):
EJB05_03753 EJB05_46484 EJB05_32029 EJB05_56539 EJB05_51395 EJB05_18755 EJB05_03289 EJB05_03630 EJB05_54760
